Protoporphyrin-IX biosynthesis in Corynebacterium mycetoides

Class: Porphyrin-containing compound metabolism. Proteins placed by automatic annotation (unreviewed entries).

Sub-pathway: 5-aminolevulinate from L-glutamyl-tRNA(Glu)
Step 1 of 2: glutamyl-tRNA reductase (EC 1.2.1.70). Genes: hemA (SAMN04488535_1830, A0A1G9QA99)
  (S)-4-amino-5-oxopentanoate + tRNA(Glu) + NADP(+) = L-glutamyl-tRNA(Glu) + NADPH + H(+) [RHEA:12344]
Step 2 of 2: glutamate-1-semialdehyde 2,1-aminomutase (EC 5.4.3.8). Genes: hemL (SAMN04488535_1840, A0A1G9QD39)
  (S)-4-amino-5-oxopentanoate = 5-aminolevulinate [RHEA:14265]

Sub-pathway: coproporphyrinogen-III from 5-aminolevulinate
Step 1 of 4: porphobilinogen synthase (EC 4.2.1.24). Genes: SAMN04488535_1833 (A0A1G9QAG5)
  2 5-aminolevulinate = porphobilinogen + 2 H2O + H(+) [RHEA:24064]
Step 4 of 4: uroporphyrinogen decarboxylase (EC 4.1.1.37). Genes: hemE (SAMN04488535_1837, A0A1G9QAS3)
  uroporphyrinogen III + 4 H(+) = coproporphyrinogen III + 4 CO2 [RHEA:19865]
